A KEGG organism pathway
Organism: Thermoflavifilum sp. (Prokaryotes > Bacteria > Bacteroidota > Thermoflavifilum)
The steps and any description are KEGG's general ones. This genome's genes are matched to them by orthology.

[Reactions]
Taurine => 5-L-Glutamyl-taurine. (5-L-Glutamyl)-peptide + Taurine <=> Peptide + 5-L-Glutamyl-taurine (R01687, EC 2.3.2.2). Catalysed by gamma-glutamyltranspeptidase / glutathione hydrolase: ggt (IMW88_02045).
L-Alanine <=> Pyruvate. L-Alanine + NAD+ + H2O <=> Pyruvate + Ammonia + NADH + H+ (R00396, EC 1.4.1.1). Catalysed by alanine dehydrogenase: IMW88_06930.

This pathway is Taurine and hypotaurine metabolism - Thermoflavifilum sp..
KEGG pathway theo00430
Class: Metabolism > Metabolism of other amino acids
